Organism: Actinacidiphila paucisporea. Proteins placed by automatic annotation (unreviewed entries).

Sub-pathway: 1-deoxy-D-xylulose 5-phosphate from D-glyceraldehyde 3-phosphate and pyruvate
Step 1 of 1: 1-deoxy-D-xylulose-5-phosphate synthase (EC 2.2.1.7). Genes: dxs (SAMN05216499_11458, A0A1M7LHJ0), dxs (SAMN05216499_12462, A0A1M7PMH2), dxs (SAMN05216499_13538, A0A1M7QID7)
  D-glyceraldehyde 3-phosphate + pyruvate + H(+) = 1-deoxy-D-xylulose 5-phosphate + CO2 [RHEA:12605]

Pathway: 1-deoxy-D-xylulose 5-phosphate biosynthesis (metabolic intermediate biosynthesis) in Actinacidiphila paucisporea.
